A KEGG organism pathway
Organism: Rubellicoccus peritrichatus (Prokaryotes > Bacteria > Verrucomicrobiota > Rubellicoccus)
Derived from the reference map by orthology, which does not show that the pathway is active here.

## Reaction sequence 1 (genes listed for only part of it)
(1) L-Glutamate => 4-Aminobutanoate. L-Glutamate <=> 4-Aminobutanoate + CO2 (R00261, EC 4.1.1.15). Catalysed by glutamate decarboxylase: RZN69_10155.
(2) 4-Aminobutanoate <=> Succinate semialdehyde. Reaction R01648 or R10178. No gene is listed for this step.
(3) Succinate semialdehyde => Succinate. Succinate semialdehyde + NAD+ + H2O <=> Succinate + NADH + H+ (R00713, EC 1.2.1.16). Catalysed by succinate-semialdehyde dehydrogenase / glutarate-semialdehyde dehydrogenase: RZN69_15250. Alternatively: Succinate semialdehyde + NADP+ + H2O <=> Succinate + NADPH + H+ (R00714, EC 1.2.1.16, 1.2.1.79). Catalysed by succinate-semialdehyde dehydrogenase / glutarate-semialdehyde dehydrogenase: RZN69_15250.

## Further reactions
* Succinate <=> Fumarate. Quinone + Succinate <=> Hydroquinone + Fumarate (R02164, EC 1.3.5.1). Catalysed by succinate dehydrogenase flavoprotein subunit: RZN69_00865; succinate dehydrogenase iron-sulfur subunit: RZN69_00860; succinate dehydrogenase cytochrome b subunit: RZN69_00870.
* Pyruvate => (S)-2-Acetolactate. (S)-2-Acetolactate + CO2 <=> 2 Pyruvate (R00226, EC 2.2.1.6). Catalysed by acetolactate synthase I/II/III large subunit: ilvB (RZN69_11730); acetolactate synthase I/III small subunit: ilvN (RZN69_09450).
* (S)-2-Acetolactate => (R)-Acetoin. (S)-2-Acetolactate <=> (R)-Acetoin + CO2 (R02948, EC 4.1.1.5). Catalysed by acetolactate decarboxylase: budA (RZN69_05145).
* Pyruvate => Acetyl-CoA. 2 Reduced ferredoxin + Acetyl-CoA + CO2 + 2 H+ <=> 2 Oxidized ferredoxin + Pyruvate + CoA (R01196, EC 1.2.7.1). Catalysed by pyruvate-ferredoxin/flavodoxin oxidoreductase: nifJ (RZN69_07825).
* Crotonoyl-CoA => Butanoyl-CoA. Butanoyl-CoA + NAD+ <=> Crotonoyl-CoA + NADH + H+ (R01171, EC 1.3.1.44). Catalysed by enoyl-[acyl-carrier protein] reductase / trans-2-enoyl-CoA reductase (NAD+): RZN69_02550.
* Glutaconyl-1-CoA => Crotonoyl-CoA. Glutaconyl-1-CoA <=> Crotonoyl-CoA + CO2 (R03028, EC 1.3.8.6, 7.2.4.5). Catalysed by carboxybiotin decarboxylase: RZN69_16400; glutaconyl-CoA/methylmalonyl-CoA decarboxylase subunit gamma: RZN69_16405.

This pathway is Butanoate metabolism - Rubellicoccus peritrichatus.
KEGG pathway puo00650
Class: Metabolism > Carbohydrate metabolism
